Organism: Candidatus Protofrankia californiensis. Proteins placed by automatic annotation (unreviewed entries).

Sub-pathway: L-tryptophan from chorismate
Step 1 of 5: anthranilate synthase (EC 4.1.3.27). Genes: trpE (FDG2_4321, A0A1C3P4V2)
  chorismate + L-glutamine = anthranilate + pyruvate + L-glutamate + H(+) [RHEA:21732]
Step 4 of 5: indole-3-glycerol-phosphate synthase (EC 4.1.1.48). Genes: trpC (FDG2_4319, A0A1C3P561)
  1-(2-carboxyphenylamino)-1-deoxy-D-ribulose 5-phosphate + H(+) = (1S,2R)-1-C-(indol-3-yl)glycerol 3-phosphate + CO2 + H2O [RHEA:23476]
Step 5 of 5: tryptophan synthase (EC 4.2.1.20). Genes: FDG2_4316 (A0A1C3P4Y8)
  (1S,2R)-1-C-(indol-3-yl)glycerol 3-phosphate + L-serine = D-glyceraldehyde 3-phosphate + L-tryptophan + H2O [RHEA:10532]

Pathway: L-tryptophan biosynthesis (amino-acid biosynthesis) in Candidatus Protofrankia californiensis.
